Organism: Roseateles depolymerans. Proteins placed by automatic annotation (unreviewed entries).

Member: diacylglycerol O-acyltransferase (EC 2.3.1.20). Genes: RD2015_880 (A0A0U3NA10)
  an acyl-CoA + a 1,2-diacyl-sn-glycerol = a triacyl-sn-glycerol + CoA [RHEA:10868]

Pathway: triacylglycerol biosynthesis (glycerolipid metabolism) in Roseateles depolymerans.
